L-arginine biosynthesis in Nostoc punctiforme PCC 73102

Class: Amino-acid biosynthesis. Proteins placed by automatic annotation (unreviewed entries).

Sub-pathway: N(2)-acetyl-L-ornithine from L-glutamate
Step 1 of 4: amino-acid N-acetyltransferase (EC 2.3.1.1); glutamate N-acetyltransferase (EC 2.3.1.35). Genes: argJ (Npun_R2358, B2J8E9)
  L-glutamate + acetyl-CoA = N-acetyl-L-glutamate + CoA + H(+) [RHEA:24292]
  N(2)-acetyl-L-ornithine + L-glutamate = N-acetyl-L-glutamate + L-ornithine [RHEA:15349]
Step 3 of 4: N-acetyl-gamma-glutamyl-phosphate reductase (EC 1.2.1.38). Genes: argC (Npun_R1561, B2J0N3), argC (Npun_F3507, B2J1R1)
  N-acetyl-L-glutamate 5-semialdehyde + phosphate + NADP(+) = N-acetyl-L-glutamyl 5-phosphate + NADPH + H(+) [RHEA:21588]
Step 4 of 4: acetylornithine transaminase (EC 2.6.1.11). Genes: argD (Npun_R4958, B2J172)
  N(2)-acetyl-L-ornithine + 2-oxoglutarate = N-acetyl-L-glutamate 5-semialdehyde + L-glutamate [RHEA:18049]

Sub-pathway: carbamoyl phosphate from bicarbonate
Step 1 of 1: carbamoyl-phosphate synthase (glutamine-hydrolyzing) (EC 6.3.5.5). Genes: carA (Npun_R1193, B2IX96)
  hydrogencarbonate + L-glutamine + 2 ATP + H2O = carbamoyl phosphate + L-glutamate + 2 ADP + phosphate + 2 H(+) [RHEA:18633]
  L-glutamine + H2O = L-glutamate + NH4(+) [RHEA:15889]
Step 1 of 1: carbamoyl-phosphate synthase (glutamine-hydrolyzing) (EC 6.3.5.5); carbamoyl-phosphate synthase (ammonia) (EC 6.3.4.16). Genes: carB (Npun_R5798, B2J980)
  hydrogencarbonate + L-glutamine + 2 ATP + H2O = carbamoyl phosphate + L-glutamate + 2 ADP + phosphate + 2 H(+) [RHEA:18633]
  hydrogencarbonate + NH4(+) + 2 ATP = carbamoyl phosphate + 2 ADP + phosphate + 2 H(+) [RHEA:18029]
